A KEGG organism pathway
Organism: Phalaenopsis equestris (Eukaryotes > Plants > Monocots > Orchid family)
Projected from a reference pathway through KEGG orthologs, so not all of it need apply to this organism.

[Reaction sequence 1]
(1) Phytyl diphosphate + Homogentisate => 2-Methyl-6-phytylquinol. Phytyl diphosphate + Homogentisate <=> 2-Methyl-6-phytylquinol + Diphosphate + CO2 (R07500, EC 2.5.1.115). Catalysed by homogentisate phytyltransferase / homogentisate geranylgeranyltransferase: 110027871, 110034181.
(2) 2-Methyl-6-phytylquinol => 2,3-Dimethyl-5-phytylquinol. 2-Methyl-6-phytylquinol + S-Adenosyl-L-methionine <=> 2,3-Dimethyl-5-phytylquinol + S-Adenosyl-L-homocysteine (R07501, EC 2.1.1.295). Catalysed by MPBQ/MSBQ methyltransferase: 110024315.
(3) 2,3-Dimethyl-5-phytylquinol <=> gamma-Tocopherol (R07502, EC 5.5.1.24). Catalysed by tocopherol cyclase: 110025563.
(4) gamma-Tocopherol => alpha-Tocopherol. S-Adenosyl-L-methionine + gamma-Tocopherol <=> S-Adenosyl-L-homocysteine + alpha-Tocopherol (R07236, EC 2.1.1.95). Catalysed by tocopherol O-methyltransferase: 110031053.
(5) From the product of step 1: 2-Methyl-6-phytylquinol <=> delta-Tocopherol (R07503, EC 5.5.1.24). Catalysed by tocopherol cyclase: 110025563.
(6) delta-Tocopherol => beta-Tocopherol. delta-Tocopherol + S-Adenosyl-L-methionine <=> beta-Tocopherol + S-Adenosyl-L-homocysteine (R07504, EC 2.1.1.95). Catalysed by tocopherol O-methyltransferase: 110031053.
(7) From the substrate of step 1: Geranylgeranyl diphosphate + Homogentisate => 6-Geranylgeranyl-2-methylbenzene-1,4-diol. Geranylgeranyl diphosphate + Homogentisate <=> Diphosphate + 6-Geranylgeranyl-2-methylbenzene-1,4-diol + CO2 (R10708, EC 2.5.1.116). Catalysed by homogentisate phytyltransferase / homogentisate geranylgeranyltransferase: 110027871, 110034181.
(8) 6-Geranylgeranyl-2-methylbenzene-1,4-diol => 6-Geranylgeranyl-2,3-dimethylbenzene-1,4-diol. S-Adenosyl-L-methionine + 6-Geranylgeranyl-2-methylbenzene-1,4-diol <=> S-Adenosyl-L-homocysteine + 6-Geranylgeranyl-2,3-dimethylbenzene-1,4-diol (R10710, EC 2.1.1.295). Catalysed by MPBQ/MSBQ methyltransferase: 110024315.
(9) 6-Geranylgeranyl-2,3-dimethylbenzene-1,4-diol => gamma-Tocotrienol. gamma-Tocotrienol <=> 6-Geranylgeranyl-2,3-dimethylbenzene-1,4-diol (R10624, EC 5.5.1.24). Catalysed by tocopherol cyclase: 110025563.
(10) gamma-Tocotrienol => alpha-Tocotrienol. S-Adenosyl-L-methionine + gamma-Tocotrienol <=> S-Adenosyl-L-homocysteine + alpha-Tocotrienol (R10491, EC 2.1.1.95). Catalysed by tocopherol O-methyltransferase: 110031053.
(11) From the product of step 7: 6-Geranylgeranyl-2-methylbenzene-1,4-diol => delta-Tocotrienol. delta-Tocotrienol <=> 6-Geranylgeranyl-2-methylbenzene-1,4-diol (R10623, EC 5.5.1.24). Catalysed by tocopherol cyclase: 110025563.
(12) delta-Tocotrienol => beta-Tocotrienol. S-Adenosyl-L-methionine + delta-Tocotrienol <=> S-Adenosyl-L-homocysteine + beta-Tocotrienol (R10492, EC 2.1.1.95). Catalysed by tocopherol O-methyltransferase: 110031053.

[Reaction sequence 2 (genes listed for only part of it)]
(1) Chorismate <=> Isochorismate (R01717, EC 5.4.4.2). Catalysed by menaquinone-specific isochorismate synthase: 110033060; isochorismate synthase / 2-succinyl-5-enolpyruvyl-6-hydroxy-3-cyclohexene-1-carboxylate synthase / 2-succinyl-6-hydroxy-2,4-cyclohexadiene-1-carboxylate synthase / o-succinylbenzoate synthase: 110018366.
(2) Isochorismate => 2-Succinyl-5-enolpyruvyl-6-hydroxy-3-cyclohexene-1-carboxylate. Isochorismate + 2-Oxoglutarate <=> 2-Succinyl-5-enolpyruvyl-6-hydroxy-3-cyclohexene-1-carboxylate + CO2 (R08165, EC 2.2.1.9). Catalysed by isochorismate synthase / 2-succinyl-5-enolpyruvyl-6-hydroxy-3-cyclohexene-1-carboxylate synthase / 2-succinyl-6-hydroxy-2,4-cyclohexadiene-1-carboxylate synthase / o-succinylbenzoate synthase: 110018366.
(3) 2-Succinyl-5-enolpyruvyl-6-hydroxy-3-cyclohexene-1-carboxylate => (1R,6R)-6-Hydroxy-2-succinylcyclohexa-2,4-diene-1-carboxylate. 2-Succinyl-5-enolpyruvyl-6-hydroxy-3-cyclohexene-1-carboxylate <=> (1R,6R)-6-Hydroxy-2-succinylcyclohexa-2,4-diene-1-carboxylate + Pyruvate (R08166, EC 4.2.99.20). Catalysed by isochorismate synthase / 2-succinyl-5-enolpyruvyl-6-hydroxy-3-cyclohexene-1-carboxylate synthase / 2-succinyl-6-hydroxy-2,4-cyclohexadiene-1-carboxylate synthase / o-succinylbenzoate synthase: 110018366.
(4) (1R,6R)-6-Hydroxy-2-succinylcyclohexa-2,4-diene-1-carboxylate => 2-Succinylbenzoate. 2-Succinylbenzoate + H2O <=> (1R,6R)-6-Hydroxy-2-succinylcyclohexa-2,4-diene-1-carboxylate (R04031, EC 4.2.1.113). Catalysed by isochorismate synthase / 2-succinyl-5-enolpyruvyl-6-hydroxy-3-cyclohexene-1-carboxylate synthase / 2-succinyl-6-hydroxy-2,4-cyclohexadiene-1-carboxylate synthase / o-succinylbenzoate synthase: 110018366.
(5) 2-Succinylbenzoate => 2-Succinylbenzoyl-CoA. ATP + 2-Succinylbenzoate + CoA <=> AMP + Diphosphate + 2-Succinylbenzoyl-CoA (R04030, EC 6.2.1.26). Catalysed by o-succinylbenzoate---CoA ligase: 110033612.
(6) 2-Succinylbenzoyl-CoA <=> 1,4-Dihydroxy-2-naphthoyl-CoA. 2-Succinylbenzoyl-CoA <=> 1,4-Dihydroxy-2-naphthoyl-CoA + H2O (R07263, EC 4.1.3.36). Catalysed by naphthoate synthase: 110034945, 110036222.
(7) 1,4-Dihydroxy-2-naphthoyl-CoA => 1,4-Dihydroxy-2-naphthoate. 1,4-Dihydroxy-2-naphthoyl-CoA + H2O <=> 1,4-Dihydroxy-2-naphthoate + CoA (R07262, EC 3.1.2.28). Catalysed by 1,4-dihydroxy-2-naphthoyl-CoA hydrolase: 110024777, 110033794, 110038785.
(8) 1,4-Dihydroxy-2-naphthoate => 2-Carboxy-1,4-naphthoquinone. Reaction R12254. No gene is listed for this step.
(9) 2-Carboxy-1,4-naphthoquinone + Phytyl diphosphate => 2-Phytyl-1,4-naphthoquinone. Phytyl diphosphate + 2-Carboxy-1,4-naphthoquinone <=> 2-Phytyl-1,4-naphthoquinone + Diphosphate + CO2 (R12255, EC 2.5.1.130). Catalysed by 2-carboxy-1,4-naphthoquinone phytyltransferase: 110025986.
(10) 2-Phytyl-1,4-naphthoquinone => Demethylphylloquinol. 2-Phytyl-1,4-naphthoquinone + NADPH + H+ <=> Demethylphylloquinol + NADP+ (R11061, EC 1.6.5.12). Catalysed by demethylphylloquinone reductase: 110035971.
(11) Demethylphylloquinol => Phylloquinol. Demethylphylloquinol + S-Adenosyl-L-methionine <=> Phylloquinol + S-Adenosyl-L-homocysteine (R04994, EC 2.1.1.329). Catalysed by demethylphylloquinol methyltransferase: 110028315.

[Reaction sequence 3]
(1) Homogentisate + all-trans-Nonaprenyl diphosphate => 2-Methyl-6-solanyl-1,4-benzoquinol. Homogentisate + all-trans-Nonaprenyl diphosphate <=> 2-Methyl-6-solanyl-1,4-benzoquinol + Diphosphate + CO2 (R08782, EC 2.5.1.117). Catalysed by homogentisate solanesyltransferase: 110023474.
(2) 2-Methyl-6-solanyl-1,4-benzoquinol => Plastoquinol-9. S-Adenosyl-L-methionine + 2-Methyl-6-solanyl-1,4-benzoquinol <=> S-Adenosyl-L-homocysteine + Plastoquinol-9 (R10709, EC 2.1.1.295). Catalysed by MPBQ/MSBQ methyltransferase: 110024315.

[Reaction sequence 4 (genes listed for only part of it)]
(1) 4-Hydroxybenzoate + all-trans-Polyprenyl diphosphate => 4-Hydroxy-3-polyprenylbenzoate. all-trans-Polyprenyl diphosphate + 4-Hydroxybenzoate <=> 4-Hydroxy-3-polyprenylbenzoate + Diphosphate (R05000, EC 2.5.1.39). Catalysed by 4-hydroxybenzoate polyprenyltransferase: 110033883.
(2) 4-Hydroxy-3-polyprenylbenzoate => 3,4-Dihydroxy-5-polyprenylbenzoate. 4-Hydroxy-3-polyprenylbenzoate + 2 Reduced [2Fe-2S] ferredoxin + Oxygen + 2 H+ <=> 3,4-Dihydroxy-5-polyprenylbenzoate + 2 Oxidized [2Fe-2S] ferredoxin + H2O (R08770, EC 1.14.15.45). Catalysed by 4-hydroxy-3-polyprenylbenzoate 5-hydroxylase / 2-methoxy-6-polyprenylphenol 4-hydroxylase: 110026365.
(3) 3,4-Dihydroxy-5-polyprenylbenzoate => 3-Methoxy-4-hydroxy-5-polyprenylbenzoate. 3,4-Dihydroxy-5-polyprenylbenzoate + S-Adenosyl-L-methionine <=> 3-Methoxy-4-hydroxy-5-polyprenylbenzoate + S-Adenosyl-L-homocysteine (R08771, EC 2.1.1.114). Catalysed by polyprenyldihydroxybenzoate methyltransferase / 3-demethylubiquinol 3-O-methyltransferase: 110017992.
(4) 3-Methoxy-4-hydroxy-5-polyprenylbenzoate => 2-Polyprenyl-6-methoxyphenol. 3-Methoxy-4-hydroxy-5-polyprenylbenzoate <=> 2-Polyprenyl-6-methoxyphenol + CO2 (R08772, EC 4.1.1.130). Catalysed by 4-hydroxy-3-methoxy-5-polyprenylbenzoate decarboxylase: 110039489.
(5) 2-Polyprenyl-6-methoxyphenol => 2-Methoxy-6-all-trans-polyprenyl-1,4-benzoquinol. 2-Polyprenyl-6-methoxyphenol + 2 Reduced [2Fe-2S] ferredoxin + Oxygen + 2 H+ <=> 2-Methoxy-6-all-trans-polyprenyl-1,4-benzoquinol + 2 Oxidized [2Fe-2S] ferredoxin + H2O (R13426, EC 1.14.15.46). Catalysed by 4-hydroxy-3-polyprenylbenzoate 5-hydroxylase / 2-methoxy-6-polyprenylphenol 4-hydroxylase: 110026365.
(6) 2-Methoxy-6-all-trans-polyprenyl-1,4-benzoquinol => 5-Methoxy-2-methyl-3-(all-trans-polyprenyl)benzene-1,4-diol. S-Adenosyl-L-methionine + 2-Methoxy-6-all-trans-polyprenyl-1,4-benzoquinol <=> S-Adenosyl-L-homocysteine + 5-Methoxy-2-methyl-3-(all-trans-polyprenyl)benzene-1,4-diol (R09737, EC 2.1.1.201). Catalysed by 2-methoxy-6-polyprenyl-1,4-benzoquinol methylase: 110031777.
(7) 5-Methoxy-2-methyl-3-(all-trans-polyprenyl)benzene-1,4-diol <=> 2-Polyprenyl-3-methyl-6-methoxy-1,4-benzoquinone. Reaction R13456. No gene is listed for this step.
(8) 2-Polyprenyl-3-methyl-6-methoxy-1,4-benzoquinone => 2-Polyprenyl-3-methyl-5-hydroxy-6-methoxy-1,4-benzoquinone. Reaction R13408. No gene is listed for this step.
(9) 2-Polyprenyl-3-methyl-5-hydroxy-6-methoxy-1,4-benzoquinone <=> Ubiquinone. 2-Polyprenyl-3-methyl-5-hydroxy-6-methoxy-1,4-benzoquinone + S-Adenosyl-L-methionine <=> Ubiquinone + S-Adenosyl-L-homocysteine (R08781, EC 2.1.1.64). Catalysed by polyprenyldihydroxybenzoate methyltransferase / 3-demethylubiquinol 3-O-methyltransferase: 110017992.

[Further reactions]
  Phylloquinone => Phylloquinol. Phylloquinone + NADH + H+ <=> Phylloquinol + NAD+ (R03816, EC 1.6.5.2). Catalysed by NAD(P)H dehydrogenase (quinone): 110020489, 110020490, 110022758, 110030885, 110032502, 110032513, 110032817, 110034486, 110034988.
  Menaquinone => Menaquinol. Menaquinone + H+ + NADH <=> Menaquinol + NAD+ (R02964, EC 1.6.5.2). Catalysed by NAD(P)H dehydrogenase (quinone): 110020489, 110020490, 110022758, 110030885, 110032502, 110032513, 110032817, 110034486, 110034988.
  L-Tyrosine => 3-(4-Hydroxyphenyl)pyruvate. L-Tyrosine + 2-Oxoglutarate <=> 3-(4-Hydroxyphenyl)pyruvate + L-Glutamate (R00734, EC 2.6.1.5). Catalysed by tyrosine aminotransferase: 110019341, 110030433.
  3-(4-Hydroxyphenyl)pyruvate => Homogentisate. 3-(4-Hydroxyphenyl)pyruvate + Oxygen <=> Homogentisate + CO2 (R02521, EC 1.13.11.27). Catalysed by 4-hydroxyphenylpyruvate dioxygenase: 110037250.
  4-Coumarate => p-Coumaroyl-CoA. ATP + 4-Coumarate + CoA <=> AMP + Diphosphate + p-Coumaroyl-CoA (R01616, EC 6.2.1.12). Catalysed by 4-coumarate--CoA ligase: 110018262, 110020293, 110022678, 110026381, 110030661, 110035223, 110035411, 110038424.
  2-Hexaprenyl-3-methyl-5-hydroxy-6-methoxy-1,4-benzoquinone => Ubiquinone. 2-Hexaprenyl-3-methyl-5-hydroxy-6-methoxy-1,4-benzoquinone + S-Adenosyl-L-methionine <=> Ubiquinone-6 + S-Adenosyl-L-homocysteine (R02175, EC 2.1.1.64). Catalysed by polyprenyldihydroxybenzoate methyltransferase / 3-demethylubiquinol 3-O-methyltransferase: 110017992.
  trans-Cinnamate => 4-Coumarate. trans-Cinnamate + [Reduced NADPH---hemoprotein reductase] + Oxygen <=> 4-Coumarate + [Oxidized NADPH---hemoprotein reductase] + H2O (R02253, EC 1.14.14.91). Catalysed by trans-cinnamate 4-monooxygenase: 110019442, 110024427.
  S-Adenosyl-L-methionine + 3-Demethylubiquinone-9 <=> S-Adenosyl-L-homocysteine + Ubiquinone-9 (R07235, EC 2.1.1.64). Catalysed by polyprenyldihydroxybenzoate methyltransferase / 3-demethylubiquinol 3-O-methyltransferase: 110017992.
  2-Polyprenyl-6-methoxyphenol + Oxygen <=> 2-Polyprenyl-6-methoxy-1,4-benzoquinone + H2O (R08773, EC 1.14.13.-). Catalysed by 4-hydroxy-3-polyprenylbenzoate 5-hydroxylase / 2-methoxy-6-polyprenylphenol 4-hydroxylase: 110026365.
  2-Polyprenyl-6-methoxy-1,4-benzoquinone + S-Adenosyl-L-methionine <=> 2-Polyprenyl-3-methyl-6-methoxy-1,4-benzoquinone + S-Adenosyl-L-homocysteine (R08774). Catalysed by 2-methoxy-6-polyprenyl-1,4-benzoquinol methylase: 110031777.

[Compounds on the reference map, across all species]
L-Tyrosine; 4-Hydroxybenzoate; p-Coumaroyl-CoA; Chorismate; Geranyl diphosphate; Geranylgeranyl diphosphate; Ubiquinol; trans-Cinnamate; Homogentisate; 4-Coumarate; Menaquinone; Isochorismate; 3-(4-Hydroxyphenyl)pyruvate; Phylloquinone; alpha-Tocopherol; gamma-Tocopherol; 2-Succinylbenzoate; 4-Hydroxybenzoyl-CoA; 2-Succinylbenzoyl-CoA; Phylloquinol; 1,4-Dihydroxy-2-naphthoate; (R)-3-(4-Hydroxyphenyl)lactate; 4-(beta-D-Glucosyloxy)benzoate; all-trans-Nonaprenyl diphosphate; Phytyl diphosphate; 2-Polyprenylphenol; (1R,6R)-6-Hydroxy-2-succinylcyclohexa-2,4-diene-1-carboxylate; Menaquinol; all-trans-Polyprenyl diphosphate; 4-Hydroxy-3-polyprenylbenzoate; Vitamin K1 epoxide; Spirodilactone; Geranylhydroquinone; 2-Phytyl-1,4-naphthoquinone; delta-Tocopherol; beta-Tocopherol; alpha-Tocotrienol; beta-Tocotrienol; gamma-Tocotrienol; delta-Tocotrienol; 1,4-Dihydroxy-2-naphthoyl-CoA; 2-Methyl-6-phytylquinol; 2,3-Dimethyl-5-phytylquinol; 2-Succinyl-5-enolpyruvyl-6-hydroxy-3-cyclohexene-1-carboxylate; Plastoquinol-9; Futalosine; Dehypoxanthine futalosine; Cyclic dehypoxanthine futalosine; 1,4-Dihydroxy-6-naphthoate; Shikonin; 2-Polyprenyl-6-hydroxyphenol; 2-Polyprenyl-6-methoxyphenol; 3,4-Dihydroxy-5-polyprenylbenzoate; 3-Methoxy-4-hydroxy-5-polyprenylbenzoate; 2-Methyl-6-solanyl-1,4-benzoquinol; Geranyl-hydroxybenzoate; 3''-Hydroxy-geranylhydroquinone; Deoxyshikonin; Dihydroechinofuran; Dihydroshikonofuran; Demethylmenaquinol; 2-Methoxy-6-all-trans-polyprenyl-1,4-benzoquinol; 5-Methoxy-2-methyl-3-(all-trans-polyprenyl)benzene-1,4-diol; 2,3-Epoxymenaquinone; 6-Geranylgeranyl-2-methylbenzene-1,4-diol; 6-Geranylgeranyl-2,3-dimethylbenzene-1,4-diol; 3-[(1-Carboxyvinyl)oxy]benzoate; 6-Amino-6-deoxyfutalosine; Demethylphylloquinol; 3-Demethylubiquinol; 2-Carboxy-1,4-naphthoquinone

This pathway is Ubiquinone and other terpenoid-quinone biosynthesis - Phalaenopsis equestris.
KEGG pathway peq00130
Class: Metabolism > Metabolism of cofactors and vitamins

Ubiquinone (UQ), also called coenzyme Q, and plastoquinone (PQ) are electron carriers in oxidative phosphorylation and photosynthesis, respectively. The quinoid nucleus of ubiquinone is derived from the shikimate pathway; 4-hydroxybenzoate is directly formed from chorismate in bacteria, while it can be formed from either chorismate or tyrosine in yeast. The following biosynthesis of terpenoid moiety involves reactions of prenylation, decarboxylation, and three hydroxylations alternating with three methylations. The order of these reactions are somewhat different between bacteria and yeast. Phylloquinone (vitamin K1), menaquinone (vitamin K2), and tocopherol (vitamin E) are fat-soluble vitamins. Phylloquinone is a compound present in all photosynthetic plants serving as a cofactor for photosystem I-mediated electron transport. Menaquinone is an obligatory component of the electron-transfer pathway in bacteria.

[Modules complete in this genome]
  Tocopherol/tocotorienol biosynthesis, homogentisate + phytyl/geranylgeranyl-PP => tocopherol/tocotorienol (M00112)
  Phylloquinone biosynthesis, chorismate (+ phytyl-PP) => phylloquinol (M00932)
  Plastoquinone biosynthesis, homogentisate + solanesyl-PP => plastoquinol (M00933)

[Related pathways]
  Oxidative phosphorylation; Phenylalanine, tyrosine and tryptophan biosynthesis; Terpenoid backbone biosynthesis; Phenylpropanoid biosynthesis
